NADH repair

Organism: Chlamydomonas reinhardtii
Source: ChlamyCyc 9.0 (computationally predicted pathway/genome database)

Identifier: PWY-6938
Pathway class: Generation of Precursor Metabolite and Energy
Evidence: computational

Summary:
Supporting evidence for this pathway in Chlamydomonas reinhardtii: Enzyme(s) that catalyzes one or more of the key reactions in this pathway were predicted in Chlamydomonas reinhardtii.

Summary from MetaCyc:

Studies in the 1950’s have shown that glyceraldehyde 3-phosphate dehydrogenase slowly catalyzes the formation of a hydrated form of NADH, called NADHX, from NADH [PMID 13174589]. The equilibrium of this hydration reaction is in favor (100/1) of the hydrated form [PMID 3061454], making the reaction virtually irreversible. In addition, NADHX can be formed spontaneously from NADH under slightly acidic conditions.

NADHX and NADPHX are inhibitors of several dehydrogenases [PMID 9851831] and it is thus important to eliminate them. This is achieved by the enzyme ATP-dependent NAD(P)H-hydrate dehydratase which has been originally described from yeast. Upon identification of the yeast enzyme it was found that homologs are found in the overwhelming majority of eukaryotes and prokaryotes. The human and yeast enzymes also accept (S)-NADPHX, with higher maximal activity [PMID 21994945].

Since both (R)-NADHX and (S)-NADHX are formed, but ATP-dependent NAD(P)H-hydrate dehydratase can only accept the S-form, the R form needs to be epimerized to the S-form before it can converted back to NADH. This is achieved by the enzyme NADHX epimerase [PMID 21994945]. 

While the two enzymes are encoded by two different genes in yeast and humans, in Escherichia coli a single bifunctional protein (encoded by the YjeF gene) is responsible for catalyzing both reactions. However, that protein differs from the eukaryotic proteins by using ADP rather than ATP to drive the dehydration reaction [PMID 21994945].

Reaction steps:
1. NADH + H2O => (R)-NADHX (RXN-12754; spontaneous)
2. (R)-NADHX => (S)-NADHX (EC 5.1.99.6; RXN-12752)
   enzyme: NADHX epimerase, encoded by Cre08.g378200; evidence: computational
3. NADH + H2O => (S)-NADHX (RXN-12753; spontaneous)
4. ATP + (S)-NADHX => H+ + phosphate + NADH + ADP (EC 4.2.1.93; 4.2.1.93-RXN)
   enzyme: ATP-dependent NADH-hydrate dehydratase, encoded by Cre06.g250500, Cre05.g234664; evidence: computational
   follows step 2

Genes (3): Cre08.g378200, Cre06.g250500, Cre05.g234664
